Organism: Aquilegia oxysepala
Source: MapMan bin assignment (PLAZA 5.0)

Genes assigned to this bin (2):
- Aqoxy531s001
- Aqoxy3G04116

MapMan bin: Protein homeostasis > autophagy > phagophore expansion > ATG12-ATG5-ATG16 conjugation system > regulatory factor (ATG5)
Identifier: 19.3.3.3.2
Parent bin: Protein homeostasis > autophagy > phagophore expansion > ATG12-ATG5-ATG16 conjugation system
